Chloroalkane and chloroalkene degradation - Lysobacter helvus
KEGG pathway lhx00625
Organism: Lysobacter helvus (Prokaryotes > Bacteria > other Gammaproteobacteria > Lysobacter)
The steps and any description are KEGG's general ones. This genome's genes are matched to them by orthology.
Class: Metabolism > Xenobiotics biodegradation and metabolism

[Reactions]
* trans-3-Chloro-2-propene-1-ol => trans-3-Chloroallyl aldehyde. trans-3-Chloro-2-propene-1-ol + NAD+ <=> trans-3-Chloroallyl aldehyde + NADH + H+ (R05233, EC 1.1.1.1). Catalysed by S-(hydroxymethyl)glutathione dehydrogenase / alcohol dehydrogenase: LYSHEL_14510.
* cis-3-Chloro-2-propene-1-ol => cis-3-Chloroallyl aldehyde. cis-3-Chloro-2-propene-1-ol + NAD+ <=> cis-3-Chloroallyl aldehyde + NADH + H+ (R05234, EC 1.1.1.1). Catalysed by S-(hydroxymethyl)glutathione dehydrogenase / alcohol dehydrogenase: LYSHEL_14510.
